Vesicle trafficking > post-Golgi trafficking > target membrane fusion
Setaria viridis, MapMan bin assignment (PLAZA 5.0)

Identifier: 22.3.5
Parent bin: Vesicle trafficking > post-Golgi trafficking
Child terms with annotated genes: Vesicle trafficking > post-Golgi trafficking > target membrane fusion > membrane fusion complexes (55); Vesicle trafficking > post-Golgi trafficking > target membrane fusion > regulation (8)

Vesicle trafficking > post-Golgi trafficking > target membrane fusion > membrane fusion complexes (55):
- LOC117851900 (novel plant SNARE 11)
- LOC117848511 (vesicle-associated membrane protein 721)
- LOC117856143 (syntaxin-32)
- LOC117839386 (vesicle-associated membrane protein 721)
- Sevir.1G038932
- Sevir.3G107401
- LOC117841731 (syntaxin-22)
- LOC117846409 (syntaxin-132)
- Sevir.2G191201
- LOC117840909 (syntaxin-52)
- LOC117862404 (syntaxin-81)
- LOC117839807 (putative vesicle-associated membrane protein 726)
- LOC117861278 (phytolongin Phyl1.1)
- LOC117839594 (SNAP25 homologous protein SNAP32)
- LOC117865280 (syntaxin-52)
- LOC117841509 (SNAP25 homologous protein SNAP32)
- Sevir.3G107500
- LOC117858719 (25.3 kDa vesicle transport protein SEC22-1)
- LOC117866787 (SNAP25 homologous protein SNAP32)
- LOC117845951 (vesicle-associated membrane protein 724)
- LOC117858125 (syntaxin-22)
- LOC117858821 (vesicle transport v-SNARE 13)
- Sevir.7G084800
- LOC117853669 (syntaxin-124)
- LOC117858562 (VAMP-like protein YKT61)
- LOC117841609 (bet1-like SNARE 1-1)
- LOC117859123 (VAMP-like protein YKT61)
- Sevir.7G085151
- LOC117860516 (vesicle-associated membrane protein 714)
- LOC117837848 (syntaxin-111)
- LOC117849495 (syntaxin-71)
- LOC117855952 (syntaxin-61)
- LOC117840366 (novel plant SNARE 13)
- LOC117842706 (syntaxin-132)
- LOC117839132 (syntaxin-121)
- LOC117841441 (vesicle-associated membrane protein 711)
- LOC117857868 (vesicle transport v-SNARE 13)
- LOC117843465 (Golgi SNAP receptor complex member 1-1)
- LOC117835894 (membrin-11)
- LOC117833138 (syntaxin-61)
- LOC117859954 (vesicle-associated membrane protein 727)
- LOC117845084 (novel plant SNARE 13)
- LOC117852360 (syntaxin-43)
- LOC117857985 (25.3 kDa vesicle transport protein SEC22-1)
- LOC117864882 (syntaxin-111)
- LOC117835126 (bet1-like protein At4g14600)
- LOC117850296 (syntaxin-132)
- LOC117866611 (Golgi SNAP receptor complex member 1-2)
- LOC117862151 (bet1-like SNARE 1-1)
- LOC117846241 (bet1-like protein At4g14600)
- LOC117845132 (vesicle-associated membrane protein 721)
- LOC117854255 (vesicle-associated membrane protein 711)
- LOC117853382 (syntaxin-22)
- LOC117862903 (syntaxin-111)
- Sevir.7G085050

Vesicle trafficking > post-Golgi trafficking > target membrane fusion > regulation (8):
LOC117842936 LOC117865747 LOC117849459 LOC117857385 LOC117839518 LOC117861091 LOC117836558 LOC117860401
